Pathway: Selenocompound metabolism - Mesorhizobium ciceri biovar biserrulae
KEGG pathway mci00450
Organism: Mesorhizobium ciceri biovar biserrulae (Prokaryotes > Bacteria > Alphaproteobacteria > Mesorhizobium)
The steps and any description are KEGG's general ones. This genome's genes are matched to them by orthology.
Class: Metabolism > Metabolism of other amino acids

Reactions
L-Selenocysteine => L-Alanine + Hydrogen selenide. L-Selenocysteine + Reduced acceptor <=> Hydrogen selenide + L-Alanine + Acceptor (R03599, EC 4.4.1.16). Catalysed by cysteine desulfurase / selenocysteine lyase: Mesci_4386.
Selenate => Adenylyl selenate. ATP + Selenate <=> Diphosphate + Adenylyl selenate (R04929, EC 2.7.7.4). Catalysed by bifunctional enzyme CysN/CysC: Mesci_4952; sulfate adenylyltransferase subunit 2: Mesci_4953.
Se-Methyl-L-selenocysteine => Methaneselenol. Se-Methyl-L-selenocysteine + H2O <=> Pyruvate + Ammonia + Methaneselenol (R09366, EC 4.4.1.1). Catalysed by cystathionine gamma-lyase: Mesci_0840, Mesci_3140.
L-Selenocystathionine => Selenohomocysteine. L-Selenocystathionine + H2O <=> Selenohomocysteine + Ammonia + Pyruvate (R04941, EC 4.4.1.13). Catalysed by cysteine-S-conjugate beta-lyase: Mesci_4660.
Selenohomocysteine => L-Selenomethionine. Selenohomocysteine + 5-Methyltetrahydropteroyltri-L-glutamate <=> L-Selenomethionine + Tetrahydropteroyltri-L-glutamate (R09365, EC 2.1.1.13). Catalysed by 5-methyltetrahydrofolate--homocysteine methyltransferase: Mesci_2384, Mesci_3363, Mesci_3387.
L-Selenomethionine => Methaneselenol. L-Selenomethionine + H2O <=> Methaneselenol + Ammonia + 2-Oxobutanoate (R04770, EC 4.4.1.1). Catalysed by cystathionine gamma-lyase: Mesci_0840, Mesci_3140.
L-Selenomethionine => Selenomethionyl-tRNA(Met). ATP + L-Selenomethionine + tRNA(Met) <=> AMP + Diphosphate + Selenomethionyl-tRNA(Met) (R04773, EC 6.1.1.10). Catalysed by methionyl-tRNA synthetase: Mesci_3792.
Selenite => Hydrogen selenide. Hydrogen selenide + 3 NADP+ + 3 H2O <=> Selenite + 3 NADPH + 5 H+ (R03596, EC 1.8.1.9). Catalysed by thioredoxin reductase (NADPH): Mesci_2243, Mesci_4100, Mesci_6155.
Methylselenic acid => Methaneselenol. 2 NADPH + 2 H+ + Methylselenic acid <=> 2 NADP+ + 2 H2O + Methaneselenol (R09372, EC 1.8.1.9). Catalysed by thioredoxin reductase (NADPH): Mesci_2243, Mesci_4100, Mesci_6155.
